Organism: Eulacestoma nigropectus. Proteins placed by automatic annotation (unreviewed entries).

Sub-pathway: L-glutamate from L-proline
Step 2 of 2: L-glutamate gamma-semialdehyde dehydrogenase (EC 1.2.1.88). Genes: Aldh4a1 (EULNIG_R14863, A0A7K8DJ64)
  L-glutamate 5-semialdehyde + NAD(+) + H2O = L-glutamate + NADH + 2 H(+) [RHEA:30235]

Pathway: L-proline degradation into L-glutamate (amino-acid degradation) in Eulacestoma nigropectus.
